# Mycolic acid biosynthesis - Microbacterium caowuchunii
KEGG pathway mcaw00074
Organism: Microbacterium caowuchunii (Prokaryotes > Bacteria > Actinomycetota > Microbacterium)
The steps and any description are KEGG's general ones. This genome's genes are matched to them by orthology.
Class: Metabolism > Lipid metabolism

Reactions
* Acetyl-CoA => Malonyl-CoA. ATP + Acetyl-CoA + HCO3- <=> ADP + Orthophosphate + Malonyl-CoA (R00742, EC 6.4.1.2). Catalysed by acetyl-CoA/propionyl-CoA/long-chain acyl-CoA carboxylase, biotin carboxylase, biotin carboxyl carrier protein: F6J84_01630, F6J84_11485.
* Very-long-chain acyl-CoA => Very-long-chain alpha-carboxyacyl-CoA. ATP + Very-long-chain acyl-CoA + HCO3- <=> ADP + Orthophosphate + Very-long-chain alpha-carboxyacyl-CoA (R13256, EC 6.4.1.-). Catalysed by acetyl-CoA/propionyl-CoA/long-chain acyl-CoA carboxylase, biotin carboxylase, biotin carboxyl carrier protein: F6J84_01630, F6J84_11485; propionyl-CoA/long-chain acyl-CoA carboxylase carboxyl transferase subunit: F6J84_11450.
* Apo-[acyl-carrier protein] => Acyl-carrier protein. CoA + Apo-[acyl-carrier protein] <=> Adenosine 3',5'-bisphosphate + Acyl-carrier protein (R01625, EC 2.7.8.7). Catalysed by holo-[acyl-carrier protein] synthase: F6J84_12270.

Other genes on the map
* F6J84_08435: acyl carrier protein [K02078]
